A KEGG organism pathway
Organism: Pseudomonas triclosanedens (Prokaryotes > Bacteria > other Gammaproteobacteria > Pseudomonas)
Derived from the reference map by orthology, which does not show that the pathway is active here.
Only part of this genome's gene assignments is listed here.

Genes:
- OU419_23780: hypothetical protein [K10954]

The pathway described above: Vibrio cholerae infection - Pseudomonas triclosanedens
KEGG pathway ptrl05110
Class: Human Diseases > Infectious disease: bacterial
